Organism: Arabidopsis thaliana
Source: MapMan bin assignment (PLAZA 5.0)

Genes assigned to this bin (1):
- AAH (allantoate amidohydrolase)

MapMan bin: Nucleotide metabolism > purines > catabolism > allantoate amidohydrolase (AAH)
Identifier: 6.1.5.8
Parent bin: Nucleotide metabolism > purines > catabolism
